Cytoskeleton in muscle cells - Aphis gossypii (cotton aphid)
KEGG pathway ags04820
Organism: Aphis gossypii (cotton aphid) (Eukaryotes > Animals > Insects > other Insecta)
Derived from the reference map by orthology, which does not show that the pathway is active here.
Class: Cellular Processes > Cell motility

Genes
- 114127802: spidroin-2-like isoform X1 [K06236]
- 114119418: collagen alpha-1(V) chain-like isoform X1 [K19721]
- 114121240: collagen alpha-1(IX) chain-like isoform X1 [K08131]
- Tsp (114131812): cartilage oligomeric matrix protein [K04659]
- 114120224: fibrillin-1-like isoform X1 [K23342]
- 114123048: collagen alpha-1(III) chain-like isoform X39 [K06237]
- Col4a1 (114132479): collagen alpha-1(IV) chain isoform X1 [K06237]
- 114132481: collagen alpha-2(IV) chain-like [K06237]
- 114122515: fibulin-2-like [K17307]
- 114119145: nidogen-like [K06826]
- 114124037: LOW QUALITY PROTEIN: syndecan-like [K16336]
- wb (114132102): laminin subunit alpha-1 [K05637]
- mew (114132138): integrin alpha-PS1 isoform X1 [K06583]
- if (114123210): integrin alpha-PS2 isoform X1 [K06584]
- mys (114124922): integrin beta-PS [K05719]
- 114126410: talin-1-like isoform X1 [K06271]
- Vinc (114123020): vinculin [K05700]
- 114121443: actin, muscle-like [K05692]
- 114122758: actin, muscle [K05692]
- 114131591: actin-42A-like [K05692]
- 114132557: actin-5C [K05692]
- Dg (114122383): dystroglycan 1 [K06265]
- Scgalpha (114119589): epsilon-sarcoglycan [K27061]
- Scgbeta (114132588): beta-sarcoglycan [K12566]
- 114126763: zeta-sarcoglycan [K12563]
- 114131327: beta-1-syntrophin-like [K24064]
- Atpalpha (114121167): sodium/potassium-transporting ATPase subunit alpha isoform X1 [K01539; EC 7.2.2.13]
- 114131348: sodium/potassium-transporting ATPase subunit alpha-like [K01539; EC 7.2.2.13]
- 114130545: sodium/potassium-transporting ATPase subunit beta-2-like [K01540]
- 114130581: sodium/potassium-transporting ATPase subunit beta-2-like [K01540]
- alpha-Spec (114125465): spectrin alpha chain isoform X1 [K06114]
- 114119534: spectrin beta chain isoform X1 [K06115]
- kst (114129379): spectrin beta chain, non-erythrocytic 1 isoform X1 [K06115]
- 126549256: spectrin beta chain-like isoform X1 [K06115]
- Mlp60A (114132196): muscle LIM protein Mlp84B isoform X2 [K09377]
- Mhc (114126581): myosin heavy chain, muscle isoform X8 [K17751]
- zip (114125944): myosin heavy chain, non-muscle isoform X1 [K10352]
- 114120988: actin-like isoform X1 [K12314]
- TpnT (114119217): troponin T, skeletal muscle isoform X1 [K12046]
- Tm1 (114121151): tropomyosin isoform X1 [K10373]
- Tm2 (114121156): tropomyosin-1 [K10373]
- 114128409: uncharacterized protein LOC114128409 [K12567; EC 2.7.11.1]
- Zasp66 (114129056): PDZ and LIM domain protein 2 isoform X1 [K23353]
- 114131867: membrane-associated guanylate kinase, WW and PDZ domain-containing protein 3-like [K23353]
- cpa (114129744): F-actin-capping protein subunit alpha [K10364]
- cpb (114119374): F-actin-capping protein subunit beta [K10365]
- tmod (114122872): tropomodulin isoform X1 [K10370]
- Frl (114129552): formin-like protein isoform X1 [K23957]
- 114119052: inverted formin-2-like isoform X1 [K23958]
- 114120782: LOW QUALITY PROTEIN: inverted formin-2-like [K23958]
- DAAM (114123049): disheveled-associated activator of morphogenesis 1 [K04512]
- 126550050: LOW QUALITY PROTEIN: disheveled-associated activator of morphogenesis 2-like [K04512]
- dia (114132571): protein diaphanous [K05741]
- 114132275: protein cappuccino-like isoform X1 [K02184]
- 114120306: alpha-enolase-like isoform X1 [K01689; EC 4.2.1.11]
- 114120372: enolase [K01689; EC 4.2.1.11]
- 114128335: ankyrin-3-like isoform X1 [K09255]
- 114131581: uncharacterized protein LOC114131581 isoform X2 [K09255]
- 114127873: AMP deaminase 2 isoform X1 [K01490; EC 3.5.4.6]
- LBR (114122208): delta(14)-sterol reductase TM7SF2 [K19532; EC 1.3.1.70]
- 114121374: lamin Dm0-like [K07611]
